MapMan bin: Multi-process regulation > Programmed Cell Death (PCD) system > LSD-interacting PCD regulatory protein (GILP)
Species: Salvia bowleyana
Database: MapMan bin assignment (PLAZA 5.0)
Identifier: 27.2.2
Parent bin: Multi-process regulation > Programmed Cell Death (PCD) system

Genes assigned to this bin (1):
- SalBow2G1516
